Transport, Outer Membrane Porin in Streptomyces cacaoi subsp cacaoi NRRL B 1220
Subsystem of EMBL GEMs Streptomyces cacaoi subsp cacaoi NRRL B 1220, a genome-scale metabolic model of Streptomyces cacaoi subsp cacaoi NRRL B 1220. It holds 84 reactions and 3 genes.
The model file names no subsystems; reactions are grouped by the subsystem or pathway that their identifiers have in BiGG, VMH, KEGG or MetaCyc, so a group may be only a fragment of its pathway.

- 3 Hydroxyphenylacetic acid [extracellular space] ⇌ 3 Hydroxyphenylacetic acid [periplasm]. 3 hydroxyphenylacetic acid transport via diffusion extracellular to periplasm, encoded by WP_086814418.1.
- N-Acetyl-D-glucosamine [extracellular space] ⇌ N-Acetyl-D-glucosamine [periplasm]. N-Acetyl-D-glucosamine transport via diffusion (extracellular to periplasm), no gene assigned.
- Acetate [extracellular space] ⇌ Acetate [periplasm]. Acetate transport via diffusion (extracellular to periplasm), encoded by SCA03_RS23055 [WP_086818319_1].
- Adenine [extracellular space] ⇌ Adenine [periplasm]. Adenine transport via diffusion (extracellular to periplasm), no gene assigned.
- 2-Oxoglutarate [extracellular space] ⇌ 2-Oxoglutarate [periplasm]. Alpha-ketoglutarate transport via diffusion (extracellular to periplasm), no gene assigned.
- L-Alanine [extracellular space] ⇌ L-Alanine [periplasm]. L-alanine transport via diffusion (extracellular to periplasm), no gene assigned.
- Allantoin [extracellular space] ⇌ Allantoin [periplasm]. Allantoin transport via diffusion (extracellular to periplasm), no gene assigned.
- N-Acetyl-D-glucosamine(anhydrous)N-Acetylmuramic acid [extracellular space] ⇌ N-Acetyl-D-glucosamine(anhydrous)N-Acetylmuramic acid [periplasm]. GlcNAc-anhMurNAc transport via diffusion (extracellular to periplasm), no gene assigned.
- L-Arabinose [extracellular space] ⇌ L-Arabinose [periplasm]. L-arabinose transport via diffusion (extracellular to periplasm), no gene assigned.
- Arsenite [extracellular space] ⇌ Arsenite [periplasm]. Arsenite transport via diffusion (extracellular to periplasm), no gene assigned.
- Beta-Alanine [extracellular space] ⇌ Beta-Alanine [periplasm]. Beta-alanine transport via diffusion (extracellular to periplasm), no gene assigned.
- Butanesulfonate [extracellular space] ⇌ Butanesulfonate [periplasm]. Butanesulfonate transport via diffusion (extracellular to periplasm), encoded by SCA03_RS23055 [WP_086818319_1].
- Butyrate (n-C4:0) [extracellular space] ⇌ Butyrate (n-C4:0) [periplasm]. Butyrate transport via diffusion (extracellular to periplasm), encoded by SCA03_RS23055 [WP_086818319_1].
- Calcium [extracellular space] ⇌ Calcium [periplasm]. Calcium (Ca+2) transport via diffusion (extracellular to periplasm) (EC 3.6.3.8), encoded by SCA03_RS23055 [WP_086818319_1].
- Cadmium [extracellular space] ⇌ Cadmium [periplasm]. Cadmium (Cd+2) transport via diffusion (extracellular to periplasm), encoded by SCA03_RS23055 [WP_086818319_1].
- Citrate [extracellular space] ⇌ Citrate [periplasm]. Citrate transport via diffusion (extracellular to periplasm), no gene assigned.
- Cellobiose [extracellular space] ⇌ Cellobiose [periplasm]. Cellobiose transport transport via diffusion extracellular to periplasm, encoded by WP_086814418.1.
- Cellobiose [periplasm] → Cellobiose [cytosol]. Cellobiose transport via permease, no gene assigned.
- Chloride [extracellular space] ⇌ Chloride [periplasm]. Chloride (Cl-1) transport via diffusion (extracellular to periplasm), encoded by SCA03_RS23055 [WP_086818319_1].
- CO2 [extracellular space] ⇌ CO2 [periplasm]. CO2 transport via diffusion (extracellular to periplasm), encoded by SCA03_RS23055 [WP_086818319_1].
- Co2+ [extracellular space] ⇌ Co2+ [periplasm]. Cobalt (Co+2) transport via diffusion (extracellular to periplasm), encoded by SCA03_RS23055 [WP_086818319_1].
- L-Carnitine [extracellular space] ⇌ L-Carnitine [periplasm]. L-carnitine transport via diffusion (extracellular to periplasm), no gene assigned.
- Cu2+ [extracellular space] ⇌ Cu2+ [periplasm]. Copper (Cu+2) transport via diffusion (extracellular to periplasm), encoded by SCA03_RS23055 [WP_086818319_1].
- Cu+ [extracellular space] ⇌ Cu+ [periplasm]. Copper (Cu+1) transport via diffusion (extracellular to periplasm), encoded by SCA03_RS23055 [WP_086818319_1].
- D Arabinose [extracellular space] ⇌ D Arabinose [periplasm]. D-arabinose transport via diffusion (extracellular to periplasm), encoded by WP_086814418.1.
- Decanoate (n-C10:0) [extracellular space] ⇌ Decanoate (n-C10:0) [periplasm]. Decanoate transport via diffusion (extracellular to periplasm), no gene assigned.
- D-Lactate [extracellular space] ⇌ D-Lactate [periplasm]. D-lactate transport via diffusion (extracellular to periplasm), no gene assigned.
- D-Serine [extracellular space] ⇌ D-Serine [periplasm]. D-serine transport via diffusion (extracellular to periplasm), no gene assigned.
- Ethanesulfonate [extracellular space] ⇌ Ethanesulfonate [periplasm]. Ethanesulfonate transport via diffusion (extracellular to periplasm), encoded by SCA03_RS23055 [WP_086818319_1].
- Ethanol [extracellular space] ⇌ Ethanol [periplasm]. Ethanol transport via diffusion (extracellular to periplasm), encoded by SCA03_RS23055 [WP_086818319_1].
- Fe2+ [extracellular space] ⇌ Fe2+ [periplasm]. Iron (II) transport via diffusion (extracellular to periplasm), encoded by SCA03_RS23055 [WP_086818319_1].
- Fe3+ [extracellular space] ⇌ Fe3+ [periplasm]. Iron (III) transport via diffusion (extracellular to periplasm), encoded by SCA03_RS23055 [WP_086818319_1].
- Formate [extracellular space] ⇌ Formate [periplasm]. Formate transport via diffusion (extracellular to periplasm), encoded by SCA03_RS23055 [WP_086818319_1].
- Sn-Glycero-3-phosphoethanolamine [extracellular space] ⇌ Sn-Glycero-3-phosphoethanolamine [periplasm]. Glycero-3-phosphoethanolamine transport via diffusion (extracellular to periplasm), no gene assigned.
- D-Glucuronate [extracellular space] ⇌ D-Glucuronate [periplasm]. D-glucuronat transport via diffusion (extracellular to periplasm), encoded by SCA03_RS23055 [WP_086818319_1].
- Glycine betaine [extracellular space] ⇌ Glycine betaine [periplasm]. Glycine betaine transport via diffusion (extracellular to periplasm), no gene assigned.
- Glycerol [extracellular space] ⇌ Glycerol [periplasm]. Glycerol transport via diffusion (extracellular to periplasm), encoded by SCA03_RS23055 [WP_086818319_1].
- Glycine [extracellular space] ⇌ Glycine [periplasm]. Glycine transport via diffusion (extracellular to periplasm), no gene assigned.
- H2O [extracellular space] ⇌ H2O [periplasm]. H2O transport via diffusion (extracellular to periplasm), encoded by SCA03_RS23055 [WP_086818319_1] (can also be spontaneous).
- H2 [extracellular space] ⇌ H2 [periplasm]. Hydrogen transport via diffusion (extracellular to periplasm), encoded by SCA03_RS23055 [WP_086818319_1].
- L-Histidine [extracellular space] ⇌ L-Histidine [periplasm]. L-histidine transport via diffusion (extracellular to periplasm), no gene assigned.
- H+ [extracellular space] ⇌ H+ [periplasm]. Proton transport via diffusion (extracellular to periplasm), encoded by SCA03_RS23055 [WP_086818319_1].
- Hypoxanthine [extracellular space] ⇌ Hypoxanthine [periplasm]. Hypoxanthine transport via diffusion (extracellular to periplasm), encoded by SCA03_RS23055 [WP_086818319_1].
- Isocitrate [extracellular space] ⇌ Isocitrate [periplasm]. Citrate transport via diffusion extracellular to periplasm, no gene assigned.
- L-Isoleucine [extracellular space] ⇌ L-Isoleucine [periplasm]. L-isoleucine transport via diffusion (extracellular to periplasm), encoded by SCA03_RS23055 [WP_086818319_1].
- Myo-Inositol [extracellular space] ⇌ Myo-Inositol [periplasm]. Inositol transport via diffusion (extracellular to periplasm), no gene assigned.
- Isethionic acid [extracellular space] ⇌ Isethionic acid [periplasm]. Isethionate transport via diffusion (extracellular to periplasm), encoded by SCA03_RS23055 [WP_086818319_1].
- Potassium [extracellular space] ⇌ Potassium [periplasm]. Potassium transport via diffusion (extracellular to periplasm), encoded by SCA03_RS23055 [WP_086818319_1].
- L-Leucine [extracellular space] ⇌ L-Leucine [periplasm]. L-leucine transport via diffusion (extracellular to periplasm), encoded by SCA03_RS23055 [WP_086818319_1].
- L-Lactate [extracellular space] ⇌ L-Lactate [periplasm]. L-lactate transport via diffusion (extracellular to periplasm), no gene assigned.
- L-Lysine [extracellular space] ⇌ L-Lysine [periplasm]. L-lysine transport via diffusion (extracellular to periplasm), encoded by SCA03_RS23055 [WP_086818319_1].
- Methanol [extracellular space] ⇌ Methanol [periplasm]. Methanol transport via diffusion (extracellular to periplasm), encoded by SCA03_RS23055 [WP_086818319_1].
- Magnesium [extracellular space] ⇌ Magnesium [periplasm]. Magnesium (Mg+2) transport via diffusion (extracellular to periplasm), encoded by SCA03_RS23055 [WP_086818319_1].
- Mn2+ [extracellular space] ⇌ Mn2+ [periplasm]. Manganese (Mn+2) transport via diffusion (extracellular to periplasm), encoded by SCA03_RS23055 [WP_086818319_1].
- Molybdate [extracellular space] ⇌ Molybdate [periplasm]. Molybdate transport via diffusion (extracellular to periplasm), encoded by SCA03_RS23055 [WP_086818319_1].
- Methanesulfonate [extracellular space] ⇌ Methanesulfonate [periplasm]. Methanesulfonate transport via diffusion (extracellular to periplasm), encoded by SCA03_RS23055 [WP_086818319_1].
- Sodium [extracellular space] ⇌ Sodium [periplasm]. Sodium transport via diffusion (extracellular to periplasm), encoded by SCA03_RS23055 [WP_086818319_1].
- Ammonium [extracellular space] ⇌ Ammonium [periplasm]. Ammonia transport via diffusion (extracellular to periplasm), encoded by SCA03_RS23055 [WP_086818319_1] (can also be spontaneous).
- Nickel [extracellular space] ⇌ Nickel [periplasm]. Nickel transport via diffusion (extracellular to periplasm), encoded by SCA03_RS23055 [WP_086818319_1].
- Nitrite [extracellular space] ⇌ Nitrite [periplasm]. Nitrite transport via diffusion (extracellular to periplasm), encoded by SCA03_RS23055 [WP_086818319_1].
- Nitrate [extracellular space] ⇌ Nitrate [periplasm]. Nitrate transport via diffusion (extracellular to periplasm), encoded by SCA03_RS23055 [WP_086818319_1].
- Octanoate (n-C8:0) [extracellular space] ⇌ Octanoate (n-C8:0) [periplasm]. Octanoate transport via diffusion (extracellular to periplasm), no gene assigned.
- Phosphate [extracellular space] ⇌ Phosphate [periplasm]. Phosphate transport via diffusion (extracellular to periplasm), encoded by SCA03_RS23055 [WP_086818319_1].
- Propionate (n-C3:0) [extracellular space] ⇌ Propionate (n-C3:0) [periplasm]. Propionate transport via diffusion, encoded by SCA03_RS23055 [WP_086818319_1].
- L-Prolinylglycine [extracellular space] ⇌ L-Prolinylglycine [periplasm]. L-Prolinylglycine transport via diffusion (extracellular to periplasm), no gene assigned.
- Putrescine [extracellular space] ⇌ Putrescine [periplasm]. Putrescine transport via diffusion (extracellular to periplasm), no gene assigned.
- Pyruvate [extracellular space] ⇌ Pyruvate [periplasm]. Pyruvate transport via diffusion (extracellular to periplasm), encoded by SCA03_RS23055 [WP_086818319_1].
- Raffinose [extracellular space] ⇌ Raffinose [periplasm]. Raffinose transport transport via diffusion extracellular to periplasm, encoded by WP_086814418.1.
- D-Ribose [extracellular space] ⇌ D-Ribose [periplasm]. Ribose transport via diffusion (extracellular to periplasm), no gene assigned.
- Salicin [extracellular space] ⇌ Salicin [periplasm]. Salicin transport transport via diffusion extracellular to periplasm, encoded by WP_086814418.1.
- Shikimate [extracellular space] ⇌ Shikimate [periplasm]. Shikimate transport via diffusion (extracellular to periplasm), no gene assigned.
- Sulfate [extracellular space] ⇌ Sulfate [periplasm]. Sulfate transport via diffusion (extracellular to periplasm), encoded by SCA03_RS23055 [WP_086818319_1].
- Spermidine [extracellular space] ⇌ Spermidine [periplasm]. Spermidine transport via diffusion (extracellular to periplasm), no gene assigned.
- Sulfoacetate [extracellular space] ⇌ Sulfoacetate [periplasm]. Sulfoaceate transport via diffusion (extracellular to periplasm), encoded by SCA03_RS23055 [WP_086818319_1].
- D-tartrate [extracellular space] ⇌ D-tartrate [periplasm]. D-tartrate transport via diffusion (extracellular to periplasm), no gene assigned.
- Taurine [extracellular space] ⇌ Taurine [periplasm]. Taurine transport via diffusion (extracellular to periplasm), encoded by SCA03_RS23055 [WP_086818319_1].
- L-Threonine [extracellular space] ⇌ L-Threonine [periplasm]. L-threonine transport via diffusion (extracellular to periplasm), no gene assigned.
- Trehalose [extracellular space] ⇌ Trehalose [periplasm]. Trehalose transport via diffusion (extracellular to periplasm), no gene assigned.
- Thiosulfate [extracellular space] ⇌ Thiosulfate [periplasm]. Thiosulfate transport via diffusion (extracellular to periplasm), encoded by SCA03_RS23055 [WP_086818319_1].
- Uracil [extracellular space] ⇌ Uracil [periplasm]. Uracil transport via diffusion (extracellular to periplasm), no gene assigned.
- Urea [extracellular space] ⇌ Urea [periplasm]. Urea transport via diffusion (extracellular to periplasm), encoded by SCA03_RS26450 [WP_078874017_1].
- L-Valine [extracellular space] ⇌ L-Valine [periplasm]. L-valine transport via diffusion (extracellular to periplasm), encoded by SCA03_RS23055 [WP_086818319_1].
- L-Xylulose [extracellular space] ⇌ L-Xylulose [periplasm]. L-xylulose transport via diffusion (extracellular to periplasm), no gene assigned.
- Zinc [extracellular space] ⇌ Zinc [periplasm]. Zinc (Zn+2) transport via diffusion (extracellular to periplasm), encoded by SCA03_RS23055 [WP_086818319_1].

Genes: WP_086814418.1, SCA03_RS23055, SCA03_RS26450